1,6-anhydro-N-acetylmuramate degradation in Bradyrhizobium nanningense

Class: Amino-sugar metabolism. Proteins placed by automatic annotation (unreviewed entries).

Member: anhydro-N-acetylmuramic acid kinase (EC 2.7.1.170). Genes: anmK (XH99_32475, A0A4Q0RX07)
  1,6-anhydro-N-acetyl-beta-muramate + ATP + H2O = N-acetyl-D-muramate 6-phosphate + ADP + H(+) [RHEA:24952]
